A KEGG organism pathway
Organism: Syntrophotalea carbinolica (Prokaryotes > Bacteria > Thermodesulfobacteriota > Syntrophotalea)
Genes are placed on KEGG's reference pathway by orthology. The organism may not use every step.

[Reactions]
- L-Tyrosine <=> 3-(4-Hydroxyphenyl)pyruvate. L-Tyrosine + 2-Oxoglutarate <=> 3-(4-Hydroxyphenyl)pyruvate + L-Glutamate (R00734, EC 2.6.1.1, 2.6.1.9). Catalysed by aspartate aminotransferase: aspC (Pcar_1573); histidinol-phosphate aminotransferase: hisC (Pcar_0321); aspartate aminotransferase: Pcar_1888.
- Succinate semialdehyde => Succinate. Succinate semialdehyde + NAD+ + H2O <=> Succinate + NADH + H+ (R00713, EC 1.2.1.16). Catalysed by succinate-semialdehyde dehydrogenase / glutarate-semialdehyde dehydrogenase: gabD (Pcar_1074).
- Succinate semialdehyde => Succinate. Succinate semialdehyde + NADP+ + H2O <=> Succinate + NADPH + H+ (R00714, EC 1.2.1.16, 1.2.1.79). Catalysed by succinate-semialdehyde dehydrogenase / glutarate-semialdehyde dehydrogenase: gabD.
- 3,4-Dihydroxyphenylethyleneglycol <=> 3,4-Dihydroxymandelaldehyde. 3,4-Dihydroxyphenylethyleneglycol + NAD+ <=> 3,4-Dihydroxymandelaldehyde + NADH + H+ (R04880, EC 1.1.1.1). Catalysed by alcohol dehydrogenase: Pcar_1246, Pcar_2506; acetaldehyde dehydrogenase / alcohol dehydrogenase: Pcar_2758; alcohol dehydrogenase: Pcar_0251, Pcar_0255, Pcar_1594, Pcar_2847, Pcar_2848.

Name of this pathway: Tyrosine metabolism - Syntrophotalea carbinolica
KEGG pathway pca00350
Class: Metabolism > Amino acid metabolism
